A KEGG organism pathway
Organism: Crateriforma spongiae (Prokaryotes > Bacteria > Planctomycetota > Crateriforma)
The steps and any description are KEGG's general ones. This genome's genes are matched to them by orthology.
Only part of this genome's gene assignments is listed here.

[Reactions]
* Nitrogen => Ammonia. 16 ATP + Nitrogen + 8 Reduced ferredoxin + 8 H+ + 16 H2O <=> 16 Orthophosphate + 16 ADP + 8 Oxidized ferredoxin + 2 Ammonia + Hydrogen (R05185, EC 1.18.6.1). Catalysed by nitrogenase molybdenum-iron protein alpha chain: nifD (ACLV6H_23040); nitrogenase iron protein NifH: nifH (ACLV6H_23035).
* Nitrite => Ammonia. Ammonia + 2 H2O + 6 Ferricytochrome c <=> Nitrite + 6 Ferrocytochrome c + 6 H+ (R05712, EC 1.7.2.2). Catalysed by cytochrome c nitrite reductase small subunit: nrfH (ACLV6H_13790).
* Ammonia => L-Glutamine. ATP + L-Glutamate + Ammonia <=> ADP + Orthophosphate + L-Glutamine (R00253, EC 6.3.1.2). Catalysed by glutamine synthetase: ACLV6H_08100.
* L-Glutamine => L-Glutamate. 2 L-Glutamate + 2 Oxidized ferredoxin <=> L-Glutamine + 2-Oxoglutarate + 2 Reduced ferredoxin + 2 H+ (R00021, EC 1.4.7.1). Catalysed by glutamate synthase (ferredoxin): gltB (ACLV6H_14295).
* L-Glutamate <=> Ammonia. L-Glutamate + NAD+ + H2O <=> 2-Oxoglutarate + Ammonia + NADH + H+ (R00243, EC 1.4.1.3). Catalysed by glutamate dehydrogenase (NAD(P)+): ACLV6H_09165.
* L-Glutamate <=> Ammonia. L-Glutamate + NADP+ + H2O <=> 2-Oxoglutarate + Ammonia + NADPH + H+ (R00248, EC 1.4.1.13, 1.4.1.3). Catalysed by glutamate dehydrogenase (NAD(P)+): ACLV6H_09165; glutamate synthase (NADPH) small chain: gltA (ACLV6H_11875).
* L-Glutamine => L-Glutamate. 2 L-Glutamate + NADP+ <=> L-Glutamine + 2-Oxoglutarate + NADPH + H+ (R00114, EC 1.4.1.13). Catalysed by glutamate synthase (NADPH) small chain: gltA.
* Hydroxylamine => Ammonia. Ammonia + NAD+ + H2O <=> Hydroxylamine + NADH + H+ (R00143, EC 1.7.99.1). Catalysed by hydroxylamine reductase: hcp (ACLV6H_13775).

The pathway described above: Nitrogen metabolism - Crateriforma spongiae
KEGG pathway cspn00910
Class: Metabolism > Energy metabolism
